Siroheme biosynthesis in Pseudomonas rhizosphaerae

Class: Porphyrin-containing compound metabolism. Proteins placed by automatic annotation (unreviewed entries).

Sub-pathway: precorrin-2 from uroporphyrinogen III
Step 1 of 1: uroporphyrinogen-III C-methyltransferase (EC 2.1.1.107); precorrin-2 dehydrogenase (EC 1.3.1.76); sirohydrochlorin ferrochelatase (EC 4.99.1.4). Genes: cysG (LT40_11475, A0A089ZQP1)
  uroporphyrinogen III + 2 S-adenosyl-L-methionine = precorrin-2 + 2 S-adenosyl-L-homocysteine + H(+) [RHEA:32459]
  precorrin-2 + NAD(+) = sirohydrochlorin + NADH + 2 H(+) [RHEA:15613]
  siroheme + 2 H(+) = sirohydrochlorin + Fe(2+) [RHEA:24360]
